# Cytoskeleton organisation > microfilament network > actin organisation > regulator protein (WALLIN)

Organism: Saccharum spontaneum
Source: MapMan bin assignment (PLAZA 5.0)

Genes assigned to this bin (7):
- Sspon.07G0019690-2C
- Sspon.05G0035220-2D
- Sspon.05G0017570-1A
- Sspon.05G0017570-2B
- Sspon.07G0019690-1A
- Sspon.07G0019690-1T
- Sspon.07G0019690-3D

Identifier: 20.2.3.3
Parent bin: Cytoskeleton organisation > microfilament network > actin organisation
